L-histidine biosynthesis in Neisseria sicca ATCC 29256

Class: Amino-acid biosynthesis. Proteins placed by automatic annotation (unreviewed entries).

Sub-pathway: L-histidine from 5-phospho-alpha-D-ribose 1-diphosphate
Step 1 of 9: ATP phosphoribosyltransferase (EC 2.4.2.17). Genes: hisG (NEISICOT_02053, C6M6A2)
  1-(5-phospho-beta-D-ribosyl)-ATP + diphosphate = 5-phospho-alpha-D-ribose 1-diphosphate + ATP [RHEA:18473]
Step 2 of 9: phosphoribosyl-ATP diphosphatase (EC 3.6.1.31). Genes: hisE (NEISICOT_00597, C6M259)
  1-(5-phospho-beta-D-ribosyl)-ATP + H2O = 1-(5-phospho-beta-D-ribosyl)-5'-AMP + diphosphate + H(+) [RHEA:22828]
Step 3 of 9: phosphoribosyl-AMP cyclohydrolase (EC 3.5.4.19); phosphoribosyl-ATP diphosphatase (EC 3.6.1.31). Genes: hisI (NEISICOT_00599, C6M261)
  1-(5-phospho-beta-D-ribosyl)-5'-AMP + H2O = 1-(5-phospho-beta-D-ribosyl)-5-[(5-phospho-beta-D-ribosylamino)methylideneamino]imidazole-4-carboxamide [RHEA:20049]
  1-(5-phospho-beta-D-ribosyl)-ATP + H2O = 1-(5-phospho-beta-D-ribosyl)-5'-AMP + diphosphate + H(+) [RHEA:22828]
Step 4 of 9: 1-(5-phosphoribosyl)-5-[(5-phosphoribosylamino)methylideneamino]imidazole-4-carboxamide isomerase (EC 5.3.1.16). Genes: hisA (NEISICOT_00604, C6M266)
  1-(5-phospho-beta-D-ribosyl)-5-[(5-phospho-beta-D-ribosylamino)methylideneamino]imidazole-4-carboxamide = 5-[(5-phospho-1-deoxy-D-ribulos-1-ylimino)methylamino]-1-(5-phospho-beta-D-ribosyl)imidazole-4-carboxamide [RHEA:15469]
Step 5 of 9: imidazole glycerol-phosphate synthase (EC 4.3.2.10). Genes: hisF (NEISICOT_00600, C6M262)
  5-[(5-phospho-1-deoxy-D-ribulos-1-ylimino)methylamino]-1-(5-phospho-beta-D-ribosyl)imidazole-4-carboxamide + L-glutamine = D-erythro-1-(imidazol-4-yl)glycerol 3-phosphate + 5-amino-1-(5-phospho-beta-D-ribosyl)imidazole-4-carboxamide + L-glutamate + H(+) [RHEA:24793]
Step 5 of 9: imidazole glycerol-phosphate synthase (EC 4.3.2.10); glutaminase (EC 3.5.1.2). Genes: hisH (NEISICOT_03358, C6M9X7)
  5-[(5-phospho-1-deoxy-D-ribulos-1-ylimino)methylamino]-1-(5-phospho-beta-D-ribosyl)imidazole-4-carboxamide + L-glutamine = D-erythro-1-(imidazol-4-yl)glycerol 3-phosphate + 5-amino-1-(5-phospho-beta-D-ribosyl)imidazole-4-carboxamide + L-glutamate + H(+) [RHEA:24793]
  L-glutamine + H2O = L-glutamate + NH4(+) [RHEA:15889]
Step 6 of 9: imidazoleglycerol-phosphate dehydratase (EC 4.2.1.19). Genes: hisB (NEISICOT_00009, C6M0I5)
  D-erythro-1-(imidazol-4-yl)glycerol 3-phosphate = 3-(imidazol-4-yl)-2-oxopropyl phosphate + H2O [RHEA:11040]
Step 7 of 9: histidinol-phosphate transaminase (EC 2.6.1.9). Genes: hisC (NEISICOT_00010, C6M0I6)
  L-histidinol phosphate + 2-oxoglutarate = 3-(imidazol-4-yl)-2-oxopropyl phosphate + L-glutamate [RHEA:23744]
Step 9 of 9: histidinol dehydrogenase (EC 1.1.1.23). Genes: hisD (NEISICOT_02051, C6M6A0)
  L-histidinol + 2 NAD(+) + H2O = L-histidine + 2 NADH + 3 H(+) [RHEA:20641]

Not placed at a step:
Other members. Genes: hisZ (NEISICOT_02092, C6M6E1)
